EMBL GEMs Corynebacterium maris DSM 45190: Histidine metabolism
Organism: Corynebacterium maris DSM 45190
10 reactions and 11 genes.
The model file names no subsystems; reactions are grouped by the subsystem or pathway that their identifiers have in BiGG, VMH, KEGG or MetaCyc, so a group may be only a fragment of its pathway.

reaction | equation | compartment | EC | gene rule | PMID
PRPPS: Phosphoribosylpyrophosphate synthetase | ATP + Alpha-D-Ribose 5-phosphate ⇌ AMP + H+ + 5-Phospho-alpha-D-ribose 1-diphosphate | cytosol | 2.7.6.1 | WP_020934287.1 | -
ATPPRT: ATP phosphoribosyltransferase | ATP + 5-Phospho-alpha-D-ribose 1-diphosphate → Diphosphate + 1-(5-Phosphoribosyl)-ATP | cytosol | 2.4.2.17 | WP_020934777.1 | -
PRATPP: Phosphoribosyl-ATP pyrophosphatase | H2O + 1-(5-Phosphoribosyl)-ATP → H+ + Diphosphate + 1-(5-Phosphoribosyl)-AMP | cytosol | 3.6.1.31 | WP_020934778.1 | -
PRAMPC: Phosphoribosyl-AMP cyclohydrolase | H2O + 1-(5-Phosphoribosyl)-AMP → 1-(5-Phosphoribosyl)-5-[(5-phosphoribosylamino)methylideneamino]imidazole-4-carboxamide | cytosol | 3.5.4.19 | WP_020935098.1 | -
PRMICI: 1-(5-phosphoribosyl)-5-[(5-phosphoribosylamino)methylideneamino)imidazole-4-carboxamide isomerase | 1-(5-Phosphoribosyl)-5-[(5-phosphoribosylamino)methylideneamino]imidazole-4-carboxamide ⇌ 5-[(5-phospho-1-deoxyribulos-1-ylamino)methylideneamino]-1-(5-phosphoribosyl)imidazole-4-carboxamide | cytosol | 5.3.1.16 | WP_020935101.1 | -
IG3PS: Imidazole-glycerol-3-phosphate synthase | L-Glutamine + 5-[(5-phospho-1-deoxyribulos-1-ylamino)methylideneamino]-1-(5-phosphoribosyl)imidazole-4-carboxamide → 5-Amino-1-(5-Phospho-D-ribosyl)imidazole-4-carboxamide + D-erythro-1-(Imidazol-4-yl)glycerol 3-phosphate + L-Glutamate + H+ | cytosol | 4.1.3.- | WP_020935099.1 | -
IGPDH: Imidazoleglycerol-phosphate dehydratase | D-erythro-1-(Imidazol-4-yl)glycerol 3-phosphate → H2O + 3-(Imidazol-4-yl)-2-oxopropyl phosphate | cytosol | 4.2.1.19 | WP_020935110.1 | -
HSTPT: Histidinol-phosphate transaminase | L-Glutamate + 3-(Imidazol-4-yl)-2-oxopropyl phosphate → 2-Oxoglutarate + L-Histidinol phosphate | cytosol | 2.6.1.9 | WP_020933668.1 or WP_020935111.1 | -
HISTP: Histidinol-phosphatase | H2O + L-Histidinol phosphate → L-Histidinol + Phosphate | cytosol | 3.1.3.15 | WP_020934147.1 | -
HISTD: Histidinol dehydrogenase | H2O + L-Histidinol + 2 NAD+ → 3 H+ + L-Histidine + 2 NADH | cytosol | 1.1.1.23 | WP_020935112.1 | -